# Carbohydrate metabolism > gluconeogenesis > pyruvate orthophosphate dikinase activity

Organism: Oryza brachyantha
Source: MapMan bin assignment (PLAZA 5.0)

Carbohydrate metabolism > gluconeogenesis > pyruvate orthophosphate dikinase activity > pyruvate orthophosphate dikinase (2):
- LOC102705327 (pyruvate, phosphate dikinase 2)
- OB05G23900

Carbohydrate metabolism > gluconeogenesis > pyruvate orthophosphate dikinase activity > regulatory pyruvate orthophosphate dikinase kinase (1):
LOC102710420

Identifier: 3.10.2
Parent bin: Carbohydrate metabolism > gluconeogenesis
Child terms with annotated genes: Carbohydrate metabolism > gluconeogenesis > pyruvate orthophosphate dikinase activity > pyruvate orthophosphate dikinase (2); Carbohydrate metabolism > gluconeogenesis > pyruvate orthophosphate dikinase activity > regulatory pyruvate orthophosphate dikinase kinase (1)
